AGORA2 Clostridioides mangenotii LM2: Methionine and cysteine metabolism
Organism: Clostridioides mangenotii LM2
15 reactions and 15 genes.

reaction | equation | compartment | EC | gene rule | PMID
AHCYSNS_r: S-adenosylhomocysteine nucleosidase reversible | S-Adenosyl-L-homocysteine + H2O <-> Adenine + S-Ribosyl-L-homocysteine | cytosol | 3.2.2.9 | P160_RS0104755 and P160_RS0104755 | -
RHCCE: S-ribosylhomocysteine cleavage enzyme | S-Ribosyl-L-homocysteine -> 4,5-dihydroxy-2,3-pentanedione + L-homocysteine | cytosol | 4.4.1.21 | P160_RS0115225 | -
AHSERL3: O-Acetyl-L-homoserine acetate-lyase | O-Acetyl-L-homoserine + Reduced thioredoxin + thiosulfate(2-) <-> Acetate + H+ + L-homocysteine + Sulfite + Oxidized thioredoxin | cytosol | 2.5.1.49 | P160_RS0103740 or P160_RS0107690 | -
CYSS3r: cysteine synthase (Thiosulfate) | O-Acetyl-L-serine + Reduced thioredoxin + thiosulfate(2-) <-> Acetate + L-cysteine + H+ + Sulfite + Oxidized thioredoxin | cytosol | 2.5.1.47 | P160_RS0106990 | -
CYSDS: Cysteine Desulfhydrase | L-cysteine + H2O -> Hydrogen sulfide + Ammonium + Pyruvate | cytosol | 4.4.1.1 | P160_RS0101670 or P160_RS0104250 | -
AHSERL2: O-acetylhomoserine (thiol)-lyase | O-Acetyl-L-homoserine + Hydrogen sulfide -> Acetate + H+ + L-homocysteine | cytosol | 2.5.1.49 | P160_RS0103740 or P160_RS0107690 | -
METSr: 5-MethyltetrahydrofolateL-homocysteine S-methyltransferase | 5-Methyltetrahydrofolate + L-homocysteine <-> H+ + L-methionine + 5,6,7,8-Tetrahydrofolate | cytosol | 2.1.1.13 | (P160_RS0104325 or P160_RS0114610) or P160_RS0114615 | -
METAT: Methionine Adenosyltransferase | ATP + H2O + L-methionine -> S-Adenosyl-L-methionine + phosphate + Diphosphate | cytosol | 2.5.1.6 | P160_RS0114080 | -
METSOXR1r: L-methionine-S-oxide reductase, reversible | L-Methionine Sulfoxide + Reduced thioredoxin <-> H2O + L-methionine + Oxidized thioredoxin | cytosol | 1.8.4.13, 1.8.4.14 | P160_RS0109015 | -
CYSS: cysteine synthase | O-Acetyl-L-serine + Hydrogen sulfide -> Acetate + L-cysteine + H+ | cytosol | 2.5.1.47 | P160_RS0106990 | -
SHSL2: O-succinylhomoserine lyase (H2S), irreversible | Hydrogen sulfide + O-Succinyl-L-homoserine -> H+ + L-homocysteine + Succinate | cytosol | 4.2.99.9 | P160_RS0107690 or P160_RS0103740 | -
CYSTL: cystathionine b-lyase | L-cystathionine + H2O -> L-homocysteine + Ammonium + Pyruvate | cytosol | 4.4.1.8 | P160_RS0101670 or P160_RS0104250 | -
HSST: homoserine O-succinyltransferase | L-homoserine + Succinyl-CoA -> CoA + O-Succinyl-L-homoserine | cytosol | 2.3.1.46 | P160_RS0107695 | -
SERATi: Serine acetyltransferase (EC 2.3.1.30) | Acetyl-CoA + L-serine -> O-Acetyl-L-serine + CoA | cytosol | 2.3.1.30 | P160_RS15825 | -
r0060: L-Serine Ammonia-Lyase Ec:4.3.1.17 | L-serine -> Ammonium + Pyruvate | cytosol | 4.3.1.17 | P160_RS0102325 and P160_RS0102325 | -

Genes: P160_RS0104755, P160_RS0103740, P160_RS0107690, P160_RS0101670, P160_RS0104250, P160_RS0106990, P160_RS0107695, P160_RS0114080, P160_RS0109015, P160_RS0104325, P160_RS0114610, P160_RS0114615, P160_RS0115225, P160_RS15825, P160_RS0102325